Non-homologous end-joining - Virgibacillus dokdonensis
KEGG pathway vpn03450
Organism: Virgibacillus dokdonensis (Prokaryotes > Bacteria > Bacilli > Virgibacillus)
The steps and any description are KEGG's general ones. This genome's genes are matched to them by orthology.
Class: Genetic Information Processing > Replication and repair

[Genes]
* ykoV (A21D_01872): putative DNA repair protein YkoV [K10979]
* ykoU (A21D_01871): putative ATP-dependent DNA ligase YkoU [K01971; EC 6.5.1.1]
